(R)-mevalonate biosynthesis in Pisolithus microcarpus 441

Class: Metabolic intermediate biosynthesis. Proteins placed by automatic annotation (unreviewed entries).

Sub-pathway: (R)-mevalonate from acetyl-CoA
Step 3 of 3: hydroxymethylglutaryl-CoA reductase (NADPH) (EC 1.1.1.34). Genes: PISMIDRAFT_683805 (A0A0C9Z8R3), PISMIDRAFT_676306 (A0A0D0A249)
  (R)-mevalonate + 2 NADP(+) + CoA = (3S)-3-hydroxy-3-methylglutaryl-CoA + 2 NADPH + 2 H(+) [RHEA:15989]
